Protoheme biosynthesis in Nitratireductor arenosus

Class: Porphyrin-containing compound metabolism. Proteins placed by automatic annotation (unreviewed entries).

Sub-pathway: protoheme from protoporphyrin-IX
Step 1 of 1: protoporphyrin ferrochelatase (EC 4.98.1.1); coproporphyrin ferrochelatase (EC 4.99.1.9). Genes: hemH (GN330_00675, A0A844Q6T6)
  heme b + 2 H(+) = protoporphyrin IX + Fe(2+) [RHEA:22584]
  Fe-coproporphyrin III + 2 H(+) = coproporphyrin III + Fe(2+) [RHEA:49572]
